Hippo signaling pathway - Dipodomys merriami (Merriam's kangaroo rat)
KEGG pathway dmer04390
Organism: Dipodomys merriami (Merriam's kangaroo rat) (Eukaryotes > Animals > Mammals > Rodents)
The steps and any description are KEGG's general ones. This genome's genes are matched to them by orthology.
Only part of this genome's gene assignments is listed here.
Class: Environmental Information Processing > Signal transduction

Hippo signaling is an evolutionarily conserved signaling pathway that controls organ size from flies to humans. In humans and mice, the pathway consists of the MST1 and MST2 kinases, their cofactor Salvador and LATS1 and LATS2. In response to high cell densities, activated LATS1/2 phosphorylates the transcriptional coactivators YAP and TAZ, promoting its cytoplasmic localization, leading to cell apoptosis and restricting organ size overgrowth. When the Hippo pathway is inactivated at low cell density, YAP/TAZ translocates into the nucleus to bind to the transcription enhancer factor (TEAD/TEF) family of transcriptional factors to promote cell growth and proliferation. YAP/TAZ also interacts with other transcriptional factors or signaling molecules, by which Hippo pathway-mediated processes are interconnected with those of other key signaling cascades, such as those mediated by TGF-beta and Wnt growth factors.

Interactions and regulation (reference wiring, genes placed by orthology):
* Crb2 binds Crb2.
* Pard3 binds Pard6b group (Pard6b, Pard6g, 138807009 [PARD6], 138815402 [PARD6]).
* Pard6b group binds Prkcz/Prkci.
* Patj binds Pals1/138809400 [MPP5].
* Pals1/138809400 [MPP5] binds Amot.
* Amot binds 138809903 [YAP1]/138824461 [YAP1].
* Wtip/Limd1/Ajuba inhibits Sav1 and Lats2/Lats1.
* Lats2/Lats1 inhibits 138809903 [YAP1]/138824461 [YAP1] by phosphorylation.
* The complex of Llgl2/Llgl1 + 138829642 [SCRIB] + Dlg1 group (Dlg1, Dlg2, Dlg3, Dlg4, Dlg5) indirectly inhibits 138809903 [YAP1]/138824461 [YAP1].
* 138821426 [FBXW1_11] inhibits 138809903 [YAP1]/138824461 [YAP1].
* Csnk1d/Csnk1e inhibits 138809903 [YAP1]/138824461 [YAP1].
* The complex of 138809903 [YAP1]/138824461 [YAP1] + Tp73 induces expression of 138812576 [BBC3].
* The complex of 138809903 [YAP1]/138824461 [YAP1] + Tead2/Tead4/138825047 [TEAD] induces expression of Ccn2 and Gli2.
* Tgfb2 group (Tgfb2, Tgfb3, 138811181 [TGFB1], 138812781 [TGFB1]) activates Tgfbr1/Tgfbr2.
* Tgfbr1/Tgfbr2 activates Smad2/Smad3 by phosphorylation.
* Smad2/Smad3 activates Bmpr1a/Bmpr1b/Bmpr2 and Smad1 by phosphorylation.
* Smad2/Smad3 binds Smad4.
* Bmpr1a/Bmpr1b/Bmpr2 activates Smad1 by phosphorylation.
* Smad1 binds Smad4.
* 138809903 [YAP1]/138824461 [YAP1] inhibits Tgfbr1/Tgfbr2 and Smad2/Smad3.
* Ppp2ca group (Ppp2ca, Ppp2cb, Ppp2r1a, Ppp2r1b, Ppp2r2d, Ppp2r2a, Ppp2r2b, 138808184 [PPP2R2], 138826550 [PPP2R2]) activates 138809903 [YAP1]/138824461 [YAP1] by dephosphorylation.
* The complex of 138818825 [PPP1C] + 138827296 [TP53BP2] activates 138809903 [YAP1]/138824461 [YAP1] by dephosphorylation.
* 138809903 [YAP1]/138824461 [YAP1] induces expression of Areg, Afp, Itgb2/138831896 [ITGB2] and Fgf1.
* The complex of Smad4 + 138809903 [YAP1]/138824461 [YAP1] + Smad2/Smad3 induces expression of Serpine1 and Ccn2.
* Bmp2 group (Bmp2, Bmp4, Bmp5, Bmp6, Bmp7, Gdf5, Gdf6, Gdf7, Amh, 138803483 [BMP8], 138803491 [BMP8], 138837854 [BMP8], 138837862 [BMP8]) activates Bmpr1a/Bmpr1b/Bmpr2.
* Wnt1 group (Wnt1, Wnt2, Wnt2b, Wnt4, Wnt5a, Wnt6, Wnt9b, Wnt10a, Wnt10b, Wnt11, Wnt16, 138808110 [WNT9]) activates Fzd2 group (Fzd2, Fzd3, Fzd4, Fzd8, Fzd5, Fzd6, Fzd10, Fzd9, 138809277 [FZD1_7]).
* Fzd2 group activates Dvl2/Dvl3/Dvl1.
* The complex of Csnk1d/Csnk1e + Dvl2/Dvl3/Dvl1 inhibits Gsk3b.
* Gsk3b inhibits the complex of Ctnnb1 + Apc2/Apc + Axin2/138825376 [AXIN1] by phosphorylation.
* Ywhab group (Ywhab, Ywhaz, Ywhaq, Ywhae, Ywhah, Ywhag, 138811397 [YWHAB_Q_Z]) inhibits Csnk1d/Csnk1e.
* Ctnnb1 activates Tcf7/Tcf7l2/Lef1.
* The complex of Smad1 + Smad4 + 138809903 [YAP1]/138824461 [YAP1] induces expression of Id1 and 138822453 [ID2]/138838614 [ID2].
* The complex of Tcf7/Tcf7l2/Lef1 + Tead2/Tead4/138825047 [TEAD] + 138809903 [YAP1]/138824461 [YAP1] induces expression of Axin2/138825376 [AXIN1], Nkd1/Nkd2, Myc, Ccnd1/Ccnd2/Ccnd3, Sox2, Snai2 and 138824460 [BIRC2_3].
* Ctnna2/Ctnna3/Ctnna1 activates Ywhab group.
* Ywhab group binds 138809903 [YAP1]/138824461 [YAP1].

Genes:
* Wnt2 (138809737): wingless-type MMTV integration site family, member 2 [K00182]
* Wnt2b (138816521): wingless-type MMTV integration site family, member 2 [K00182]
* Wnt4 (138838332): wingless-type MMTV integration site family, member 4 [K00408]
* Wnt5a (138824606): wingless-type MMTV integration site family, member 5 [K00444]
* Wnt6 (138823544): wingless-type MMTV integration site family, member 6 [K00445]
* 138808110: protein Wnt-9a [K01064]
* Wnt9b (138830847): protein Wnt-9b [K01064]
* Wnt10a (138823537): wingless-type MMTV integration site family, member 10 [K01357]
* Wnt10b (138836448): wingless-type MMTV integration site family, member 10 [K01357]
* Wnt11 (138836165): wingless-type MMTV integration site family, member 11 [K01384]
* Wnt16 (138809747): wingless-type MMTV integration site family, member 16 [K01558]
* Apc2 (138817846): adenomatosis polyposis coli protein [K02085]
* Apc (138837357): adenomatosis polyposis coli protein [K02085]
* Ctnnb1 (138823960): catenin beta 1 [K02105]
* 138825376: axin-1 isoform X1 [K02157]
* Fzd2 (138830929): frizzled 2 [K02235]
* Fzd3 (138823407): frizzled 3 [K02329]
* Dvl2 (138813263): segment polarity protein dishevelled [K02353]
* Dvl3 (138832176): segment polarity protein dishevelled [K02353]
* Dvl1 (138838050): segment polarity protein dishevelled [K02353]
* Fzd4 (138836326): frizzled 4 [K02354]
* Fzd8 (138805693): frizzled 5/8 [K02375]
* Fzd5 (138832118): frizzled 5/8 [K02375]
* Fzd6 (138805925): frizzled 6 [K02376]
* 138809277: frizzled-7 [K02432]
* Tcf7 (138807914): transcription factor 7 [K02620]
* Fzd10 (138828713): frizzled 9/10 [K02842]
* Fzd9 (138834619): frizzled 9/10 [K02842]
* Gsk3b (138832329): glycogen synthase kinase 3 beta [K03083; EC 2.7.11.26]
* Wnt1 (138836451): wingless-type MMTV integration site family, member 1 [K03209]
* Nkd1 (138820260): naked cuticle [K03213]
* Nkd2 (138841459): naked cuticle [K03213]
* 138821426: F-box/WD repeat-containing protein 11-like isoform X1 [K03362]
* Ppp2r1a (138812712): serine/threonine-protein phosphatase 2A regulatory subunit A [K03456]
* Ppp2r1b (138838922): serine/threonine-protein phosphatase 2A regulatory subunit A [K03456]
* Serpine1 (138804796): plasminogen activator inhibitor 1 [K03982]
* Pard3 (138805698): partitioning defective protein 3 [K04237]
* 138808184: serine/threonine-protein phosphatase 2A regulatory subunit B [K04354]
* Ppp2r2d (138819858): serine/threonine-protein phosphatase 2A regulatory subunit B [K04354]
* Ppp2r2a (138823385): serine/threonine-protein phosphatase 2A regulatory subunit B [K04354]
* 138826550: serine/threonine-protein phosphatase 2A regulatory subunit B [K04354]
* Ppp2r2b (138837473): serine/threonine-protein phosphatase 2A regulatory subunit B [K04354]
* Myc (138806005): Myc proto-oncogene protein [K04377]
* Ppp2ca (138807917): serine/threonine-protein phosphatase 2A catalytic subunit [K04382; EC 3.1.3.16]
* Ppp2cb (138823191): serine/threonine-protein phosphatase 2A catalytic subunit [K04382; EC 3.1.3.16]
* Axin2 (138807398): axin 2 [K04385]
* Tgfbr2 (138816606): TGF-beta receptor type-2 [K04388; EC 2.7.11.30]
* Tcf7l2 (138803881): transcription factor 7-like 2 [K04491]
* Lef1 (138826977): lymphoid enhancer-binding factor 1 [K04492]
* Smad2 (138832007): mothers against decapentaplegic homolog 2 [K04500]
* Smad4 (138831988): mothers against decapentaplegic homolog 4 [K04501]
* Ccnd1 (138818680): G1/S-specific cyclin-D1 [K04503]
* Bmp4 (138834580): (RefSeq) bone morphogenetic protein 4 isoform X1 [K04662]
* Bmp5 (138823727): (RefSeq) bone morphogenetic protein 5 isoform X1 [K04663]
* Gdf5 (138817339): (RefSeq) growth\/differentiation factor 5 [K04664]
* Amh (138817609): (RefSeq) muellerian-inhibiting factor [K04665]
* Bmpr2 (138825002): bone morphogenetic protein receptor type-2 [K04671; EC 2.7.11.30]
* Bmpr1a (138825955): bone morphogenetic protein receptor type-1A [K04673; EC 2.7.11.30]
* Tgfbr1 (138819231): TGF-beta receptor type-1 [K04674; EC 2.7.11.30]
* Smad1 (138826851): mothers against decapentaplegic homolog 1 [K04676]
* Id1 (138817302): DNA-binding protein inhibitor ID1 [K04680]
* Ctnna2 (138804684): catenin alpha [K05691]
* Ctnna3 (138826051): catenin alpha [K05691]
* Ctnna1 (138837378): catenin alpha [K05691]
* Actg1 (138833242): actin beta/gamma 1 [K05692]
* Actb (138834776): actin beta/gamma 1 [K05692]
* Snai2 (138805712): snail 2 [K05706]
* Prkci (138806494): atypical protein kinase C iota type [K06069; EC 2.7.11.13]
* 138809400: MAGUK p55 subfamily member 5 [K06091]
* Pals1 (138833272): MAGUK p55 subfamily member 5 [K06091]
* Patj (138803323): InaD-like protein [K06092]
* Pard6b (138805274): partitioning defective protein 6 [K06093]
* 138807009: partitioning defective protein 6 [K06093]
* 138815402: partitioning defective protein 6 [K06093]
* Pard6g (138839181): partitioning defective protein 6 [K06093]
* Llgl2 (138807338): lethal(2) giant larvae protein [K06094]
* Llgl1 (138830805): lethal(2) giant larvae protein [K06094]
* 138818825: serine/threonine-protein phosphatase PP1-alpha catalytic subunit [K06269; EC 3.1.3.16]
* 138831896: integrin beta 2 [K06464]
* Itgb2 (138832590): integrin beta 2 [K06464]
* Ywhae (138830754): (RefSeq) 14-3-3 protein epsilon [K06630]
* Mob1a (138804651): MOB kinase activator 1 [K06685]
* Mob1b (138820753): MOB kinase activator 1 [K06685]
* Ccn2 (138819500): connective tissue growth factor (insulin-like growth factor-binding protein 8) [K06827]
* Lats2 (138814175): serine/threonine-protein kinase LATS1/2 [K08791; EC 2.7.11.1]
* Lats1 (138819463): serine/threonine-protein kinase LATS1/2 [K08791; EC 2.7.11.1]
* Csnk1d (138833278): casein kinase 1, delta [K08959; EC 2.7.11.1]
* Csnk1e (138811742): casein kinase 1, epsilon [K08960; EC 2.7.11.1]
* Tead2 (138812798): transcriptional enhancer factor [K09448]
* Tead4 (138816337): transcriptional enhancer factor [K09448]
* 138825047: transcriptional enhancer factor [K09448]
* Areg (138820555): (RefSeq) amphiregulin [K09782]
* 138807686: Ras association domain-containing protein 1 [K09850]
* Rassf1 (138815935): Ras association domain-containing protein 1 [K09850]
* Rassf6 (138820999): Ras association domain-containing protein 6 [K09854]
* 138812576: bcl-2-binding component 3 isoform X1 [K10132]
* Tp73 (138837930): tumor protein p73 [K10148]
* Ccnd2 (138816327): G1/S-specific cyclin-D2 [K10151]
* Ccnd3 (138828074): G1/S-specific cyclin-D3 [K10152]
* Dlg4 (138813261): discs large protein 4 [K11828]
* Dlg2 (138836342): discs large protein 2 [K12075]
* Dlg1 (138832247): disks large protein 1 [K12076]
* 138811181: transforming growth factor beta-1 proprotein isoform X1 [K13375]
* 138812781: transforming growth factor beta-1 proprotein isoform X1 [K13375]
* Tgfb2 (138841041): (RefSeq) transforming growth factor beta-2 proprotein isoform X1 [K13376]
* Tgfb3 (138832120): (RefSeq) transforming growth factor beta-3 proprotein isoform X1 [K13377]
* Bmpr1b (138826914): bone morphogenetic protein receptor type-1B [K13578; EC 2.7.11.30]
* 138824460: baculoviral IAP repeat-containing protein 2 isoform X1 [K16060]
* Afp (138821102): alpha-fetoprotein [K16144]
* 138829642: protein scribble homolog isoform X1 [K16175]
* Ywhab (138805198): (RefSeq) 14-3-3 protein beta/alpha [K16197]
* Ywhaz (138805903): (RefSeq) 14-3-3 protein zeta/delta [K16197]
* 138811397: 14-3-3 protein theta [K16197]
* Ywhaq (138822463): (RefSeq) 14-3-3 protein theta [K16197]
* Ywhah (138808351): (RefSeq) 14-3-3 protein eta [K16198]
* Ywhag (138834863): (RefSeq) 14-3-3 protein gamma [K16198]
* Bmp6 (138828454): (RefSeq) bone morphogenetic protein 6 [K16620]
* Bmp7 (138805295): (RefSeq) bone morphogenetic protein 7 [K16621]
* 138803483: bone morphogenetic protein 8A-like [K16622]
* 138803491: bone morphogenetic protein 8A-like [K16622]
* 138837854: bone morphogenetic protein 8A [K16622]
* 138837862: bone morphogenetic protein 8A-like [K16622]
* Crb2 (138821170): protein crumbs [K16681]
* Wtip (138811316): LIM domain-containing protein [K16682]
* Limd1 (138824028): LIM domain-containing protein [K16682]
* Ajuba (138829001): LIM domain-containing protein [K16682]
* Nf2 (138808390): merlin [K16684]
* Wwc1 (138808015): protein KIBRA [K16685]
* Sav1 (138830952): scaffold protein salvador [K16686]
* 138809903: transcriptional coactivator YAP1 isoform X1 [K16687]
* 138824461: transcriptional coactivator YAP1 isoform X1 [K16687]
* Sox2 (138829501): transcription factor SOX2 (SOX group B) [K16796]
* Gli2 (138826644): zinc finger protein GLI2 [K16798]
* Amot (138840120): angiomotin [K16819]
* Frmd6 (138831081): FERM domain-containing protein 6 [K16822]
* 138827296: apoptosis-stimulating of p53 protein 2 isoform X1 [K16823]
* 138822453: DNA-binding protein inhibitor ID-2 [K17693]
* 138838614: DNA-binding protein inhibitor ID-2 [K17693]
* Fgf1 (138837459): (RefSeq) fibroblast growth factor 1 isoform X1 [K18496]
* Prkcz (138838084): atypical protein kinase C zeta type [K18952; EC 2.7.11.13]
* Gdf6 (138806292): (RefSeq) growth\/differentiation factor 6 [K20012]
* Gdf7 (138828999): (RefSeq) growth\/differentiation factor 7 [K20013]
* Dlg3 (138840267): discs large protein 3 [K21098]
* Bmp2 (138816734): (RefSeq) bone morphogenetic protein 2 [K21283]
* Smad3 (138808860): mothers against decapentaplegic homolog 3 [K23605]
* Dlg5 (138825930): discs large protein 5 [K24050]
